L-valine degradation in Mionectes macconnelli

Class: Amino-acid degradation. Proteins placed by automatic annotation (unreviewed entries).

Member: 3-hydroxyisobutyryl-CoA hydrolase (EC 3.1.2.4). Genes: Hibch (MIOMAC_R01919, A0A7K5JJS9)
  3-hydroxy-2-methylpropanoyl-CoA + H2O = 3-hydroxy-2-methylpropanoate + CoA + H(+) [RHEA:20888]
